Pathway: Terpenoid backbone biosynthesis - Sphingomonas alpina
KEGG pathway spap00900
Organism: Sphingomonas alpina (Prokaryotes > Bacteria > Alphaproteobacteria > Sphingomonas)
Genes are placed on KEGG's reference pathway by orthology. The organism may not use every step.
Class: Metabolism > Metabolism of terpenoids and polyketides

[C5 isoprenoid biosynthesis, non-mevalonate pathway (module M00096, partly present)]
1) D-Glyceraldehyde 3-phosphate + Pyruvate <=> 1-Deoxy-D-xylulose 5-phosphate. Pyruvate + D-Glyceraldehyde 3-phosphate <=> 1-Deoxy-D-xylulose 5-phosphate + CO2 (R05636, EC 2.2.1.7). Catalysed by 1-deoxy-D-xylulose-5-phosphate synthase: dxs (H3Z74_11785).
2) 1-Deoxy-D-xylulose 5-phosphate => 2-C-Methyl-D-erythritol 4-phosphate. 2-C-Methyl-D-erythritol 4-phosphate + NADP+ <=> 1-Deoxy-D-xylulose 5-phosphate + NADPH + H+ (R05688, EC 1.1.1.267). Catalysed by 1-deoxy-D-xylulose-5-phosphate reductoisomerase: H3Z74_09220.
3) 2-C-Methyl-D-erythritol 4-phosphate => 4-(Cytidine 5'-diphospho)-2-C-methyl-D-erythritol. 2-C-Methyl-D-erythritol 4-phosphate + CTP <=> 4-(Cytidine 5'-diphospho)-2-C-methyl-D-erythritol + Diphosphate (R05633, EC 2.7.7.60). Catalysed by 2-C-methyl-D-erythritol 4-phosphate cytidylyltransferase / 2-C-methyl-D-erythritol 2,4-cyclodiphosphate synthase: H3Z74_09050.
4) 4-(Cytidine 5'-diphospho)-2-C-methyl-D-erythritol => 2-Phospho-4-(cytidine 5'-diphospho)-2-C-methyl-D-erythritol. 4-(Cytidine 5'-diphospho)-2-C-methyl-D-erythritol + ATP <=> 2-Phospho-4-(cytidine 5'-diphospho)-2-C-methyl-D-erythritol + ADP (R05634, EC 2.7.1.148). Catalysed by 4-diphosphocytidyl-2-C-methyl-D-erythritol kinase: H3Z74_08740.
5) 2-Phospho-4-(cytidine 5'-diphospho)-2-C-methyl-D-erythritol => 2-C-Methyl-D-erythritol 2,4-cyclodiphosphate. 2-Phospho-4-(cytidine 5'-diphospho)-2-C-methyl-D-erythritol <=> 2-C-Methyl-D-erythritol 2,4-cyclodiphosphate + CMP (R05637, EC 4.6.1.12). Catalysed by 2-C-methyl-D-erythritol 4-phosphate cytidylyltransferase / 2-C-methyl-D-erythritol 2,4-cyclodiphosphate synthase: H3Z74_09050.
6) 2-C-Methyl-D-erythritol 2,4-cyclodiphosphate => 1-Hydroxy-2-methyl-2-butenyl 4-diphosphate. 2-C-Methyl-D-erythritol 2,4-cyclodiphosphate + 2 Reduced ferredoxin <=> 1-Hydroxy-2-methyl-2-butenyl 4-diphosphate + H2O + 2 Oxidized ferredoxin (R08689, EC 1.17.7.1). Catalysed by (E)-4-hydroxy-3-methylbut-2-enyl-diphosphate synthase: ispG (H3Z74_18870). Alternatively: 1-Hydroxy-2-methyl-2-butenyl 4-diphosphate + H2O + Oxidized flavodoxin <=> 2-C-Methyl-D-erythritol 2,4-cyclodiphosphate + Reduced flavodoxin (R10859, EC 1.17.7.3). Catalysed by (E)-4-hydroxy-3-methylbut-2-enyl-diphosphate synthase: ispG.
7) 1-Hydroxy-2-methyl-2-butenyl 4-diphosphate => Isopentenyl diphosphate. 1-Hydroxy-2-methyl-2-butenyl 4-diphosphate + 2 Reduced ferredoxin + 2 H+ <=> Isopentenyl diphosphate + 2 Oxidized ferredoxin + H2O (R05884, EC 1.17.7.4). Catalysed by 4-hydroxy-3-methylbut-2-en-1-yl diphosphate reductase: ispH (H3Z74_14485).
8) Isopentenyl diphosphate <=> Dimethylallyl diphosphate. Reaction R01123. No gene is listed for this step.

[C10-C20 isoprenoid biosynthesis, bacteria (module M00364, partly present)]
1) Dimethylallyl diphosphate + Isopentenyl diphosphate => Geranyl diphosphate. Dimethylallyl diphosphate + Isopentenyl diphosphate <=> Diphosphate + Geranyl diphosphate (R01658, EC 2.5.1.1). Catalysed by farnesyl diphosphate synthase: H3Z74_02460.
2) Geranyl diphosphate + Isopentenyl diphosphate => trans,trans-Farnesyl diphosphate. Geranyl diphosphate + Isopentenyl diphosphate <=> Diphosphate + trans,trans-Farnesyl diphosphate (R02003, EC 2.5.1.10). Catalysed by farnesyl diphosphate synthase: H3Z74_02460.
3) trans,trans-Farnesyl diphosphate + Isopentenyl diphosphate => Geranylgeranyl diphosphate. Reaction R02061. No gene is listed for this step.

[Further reactions]
Acetyl-CoA <=> Acetoacetyl-CoA. 2 Acetyl-CoA <=> CoA + Acetoacetyl-CoA (R00238, EC 2.3.1.16, 2.3.1.9). Catalysed by acetyl-CoA C-acetyltransferase: H3Z74_06040, H3Z74_06265, H3Z74_06700, H3Z74_06735, H3Z74_10260, H3Z74_13660, H3Z74_00610, H3Z74_12120.
Acetoacetyl-CoA + Acetyl-CoA => (S)-3-Hydroxy-3-methylglutaryl-CoA. (S)-3-Hydroxy-3-methylglutaryl-CoA + CoA <=> Acetyl-CoA + H2O + Acetoacetyl-CoA (R01978, EC 2.3.3.10). Catalysed by hydroxymethylglutaryl-CoA synthase: H3Z74_06260.
1-Hydroxy-2-methyl-2-butenyl 4-diphosphate => Dimethylallyl diphosphate. Dimethylallyl diphosphate + 2 Oxidized ferredoxin + H2O <=> 1-Hydroxy-2-methyl-2-butenyl 4-diphosphate + 2 Reduced ferredoxin + 2 H+ (R08210, EC 1.17.7.4). Catalysed by 4-hydroxy-3-methylbut-2-en-1-yl diphosphate reductase: ispH.
trans,trans-Farnesyl diphosphate => di-trans,poly-cis-Undecaprenyl diphosphate. trans,trans-Farnesyl diphosphate + 8 Isopentenyl diphosphate <=> di-trans,poly-cis-Undecaprenyl diphosphate + 8 Diphosphate (R06447, EC 2.5.1.31). Catalysed by undecaprenyl diphosphate synthase: H3Z74_09230.
trans,trans-Farnesyl diphosphate => all-trans-Octaprenyl diphosphate. trans,trans-Farnesyl diphosphate + 5 Isopentenyl diphosphate <=> all-trans-Octaprenyl diphosphate + 5 Diphosphate (R09248, EC 2.5.1.90). Catalysed by octaprenyl-diphosphate synthase: H3Z74_19375.
